Pentose and glucuronate interconversion in Runella rosea

Class: Carbohydrate metabolism. Proteins placed by automatic annotation (unreviewed entries).

Member: glucuronate isomerase (EC 5.3.1.12). Genes: uxaC (DR864_19835, A0A344TMG1)
  D-glucuronate = D-fructuronate [RHEA:13049]
  aldehydo-D-galacturonate = keto-D-tagaturonate [RHEA:27702]
Member: mannonate dehydratase (EC 4.2.1.8). Genes: uxuA (DR864_11605, A0A344TI78), DR864_15105 (A0A344TK10), uxuA (DR864_21445, A0A344TNA8)
  D-mannonate = 2-dehydro-3-deoxy-D-gluconate + H2O [RHEA:20097]
